Organism: Rattus norvegicus (translated from human by orthology)
Evidence: text mining, prediction, high-throughput screens or automatic expansion of pathway diagrams; not curated as such by hand

Text-mined or predicted regulation:
1. Transcription factors without a cited paper, each regulates transcription of [this gene product]: A0A8I5ZMQ8 [PAZAR, DoRothEA confidence D]

Target: A6J373
Identifier: A6J373